FMN biosynthesis in Marinitenerispora sediminis

Class: Cofactor biosynthesis. Proteins placed by automatic annotation (unreviewed entries).

Sub-pathway: FMN from riboflavin (ATP route)
Step 1 of 1: riboflavin kinase (EC 2.7.1.26); FAD synthase (EC 2.7.7.2). Genes: DEF24_12730 (A0A368T5L0)
  riboflavin + ATP = FMN + ADP + H(+) [RHEA:14357]
  FMN + ATP + H(+) = FAD + diphosphate [RHEA:17237]
